# Sphingolipid metabolism - Temnothorax longispinosus
KEGG pathway tln00600
Organism: Temnothorax longispinosus (Eukaryotes > Animals > Insects > Hymenoptera)
Genes are placed on KEGG's reference pathway by orthology. The organism may not use every step.
Only part of this genome's gene assignments is listed here.
Class: Metabolism > Lipid metabolism

[Sphingosine biosynthesis (module M00099, complete in this genome)]
1. Palmitoyl-CoA => 3-Dehydrosphinganine. Palmitoyl-CoA + L-Serine <=> 3-Dehydrosphinganine + CoA + CO2 (R01281, EC 2.3.1.50). Catalysed by serine palmitoyltransferase: 139816903, Spt-i (139818199), Lace (139824516).
2. 3-Dehydrosphinganine => Sphinganine. Sphinganine + NADP+ <=> 3-Dehydrosphinganine + NADPH + H+ (R02978, EC 1.1.1.102). Catalysed by 3-dehydrosphinganine reductase: Kdsr (139818583).
3. Sphinganine => Dihydroceramide. Acyl-CoA + Sphinganine <=> CoA + Dihydroceramide (R06517, EC 2.3.1.291). Catalysed by sphingoid base N-palmitoyltransferase: Schlank (139823848).
4. Dihydroceramide => N-Acylsphingosine. Dihydroceramide + 2 Ferrocytochrome b5 + Oxygen + 2 H+ <=> N-Acylsphingosine + 2 Ferricytochrome b5 + 2 H2O (R06519, EC 1.14.19.17). Catalysed by sphingolipid 4-desaturase/C4-monooxygenase: Ifc (139815253).
5. N-Acylsphingosine => Sphingosine. N-Acylsphingosine + H2O <=> Fatty acid + Sphingosine (R01494, EC 3.5.1.23). Catalysed by alkaline ceramidase: Bwa (139808676); neutral ceramidase: Cdase (139817353).

[Sphingosine degradation (module M00100, complete in this genome)]
1. Sphingosine => Sphingosine 1-phosphate. Sphingosine + ATP <=> Sphingosine 1-phosphate + ADP (R01926, EC 2.7.1.91). Catalysed by sphingosine kinase: Sk2 (139809909).
2. Sphingosine 1-phosphate => Ethanolamine phosphate. Sphingosine 1-phosphate <=> Ethanolamine phosphate + Hexadecenal (R06516, EC 4.1.2.27). Catalysed by sphinganine-1-phosphate aldolase: Sply (139825370).

[Further reactions]
- N-Acylsphingosine => Glucosylceramide. UDP-glucose + N-Acylsphingosine <=> UDP + Glucosylceramide (R01497, EC 2.4.1.80). Catalysed by ceramide glucosyltransferase: Glct (139822789).
- Dihydroceramide => Sphinganine. Dihydroceramide + H2O <=> Fatty acid + Sphinganine (R06518, EC 3.5.1.23). Catalysed by neutral ceramidase: Cdase.
- Sphinganine => Sphinganine 1-phosphate. ATP + Sphinganine <=> ADP + Sphinganine 1-phosphate (R02976, EC 2.7.1.91). Catalysed by sphingosine kinase: Sk2.
- Sphinganine 1-phosphate => Ethanolamine phosphate. Sphinganine 1-phosphate <=> Ethanolamine phosphate + Hexadecanal (R02464, EC 4.1.2.27). Catalysed by sphinganine-1-phosphate aldolase: Sply.
- Sphinganine 1-phosphate => Sphinganine. Sphinganine 1-phosphate + H2O <=> Sphinganine + Orthophosphate (R06520, EC 3.1.3.4). Catalysed by phospholipid phosphatase: 139810662, Wun (139822835); sphingosine-1-phosphate phosphatase 1: 139820843.
- Phytoceramide => Phytosphingosine. Phytoceramide + H2O <=> Fatty acid + Phytosphingosine (R06528, EC 3.5.1.23). Catalysed by neutral ceramidase: Cdase.
- N-Acylsphingosine => Ceramide 1-phosphate. ATP + N-Acylsphingosine <=> ADP + Ceramide 1-phosphate (R01495, EC 2.7.1.138). Catalysed by ceramide kinase: Cerk (139821651).
- Ceramide 1-phosphate => N-Acylsphingosine. Ceramide 1-phosphate + H2O <=> N-Acylsphingosine + Orthophosphate (R06522, EC 3.1.3.4). Catalysed by phospholipid phosphatase: 139810662, Wun; sphingosine-1-phosphate phosphatase 1: 139820843.
- Sphingomyelin => N-Acylsphingosine. Sphingomyelin + H2O <=> N-Acylsphingosine + Choline phosphate (R02541, EC 3.1.4.12). Catalysed by sphingomyelin phosphodiesterase: 139816603; sphingomyelin phosphodiesterase 2: Nsmase (139819569); sphingomyelin phosphodiesterase 4: 139809677.
- N-Acylsphingosine <=> Sphingomyelin. N-Acylsphingosine + Phosphatidylcholine <=> Sphingomyelin + 1,2-Diacyl-sn-glycerol (R08969, EC 2.7.8.27). Catalysed by sphingomyelin synthase / ceramide phosphoethanolamine synthase / phosphatidylethanolamine phospholipase C: 139824506.
- N-Acylsphingosine => Ceramide phosphoethanolamine. Phosphatidylethanolamine + N-Acylsphingosine <=> Ceramide phosphoethanolamine + 1,2-Diacyl-sn-glycerol (R13541, EC 2.7.8.48). Catalysed by sphingomyelin synthase / ceramide phosphoethanolamine synthase / phosphatidylethanolamine phospholipase C: 139824506; ceramide phosphoethanolamine synthase / phosphatidylethanolamine phospholipase C: Smsr (139823443).
- Sphingosine => N-Acylsphingosine. Acyl-CoA + Sphingosine <=> CoA + N-Acylsphingosine (R01496, EC 2.3.1.291). Catalysed by sphingoid base N-palmitoyltransferase: Schlank.
- Glucosylceramide => N-Acylsphingosine. Glucosylceramide + H2O <=> D-Glucose + N-Acylsphingosine (R01498, EC 3.2.1.45). Catalysed by glucosylceramidase: 139810340.
- Gangliotriaosylceramide-II3 sulfate => Lactosylceramide sulfate. Gangliotriaosylceramide-II3 sulfate + H2O <=> Lactosylceramide sulfate + N-Acetyl-D-galactosamine (R12963, EC 3.2.1.52). Catalysed by hexosaminidase: Hexo1 (139811562), 139820664.
- Sphingosine 1-phosphate => Sphingosine. Sphingosine 1-phosphate + H2O <=> Sphingosine + Orthophosphate (R06521, EC 3.1.3.4). Catalysed by phospholipid phosphatase: 139810662, Wun; sphingosine-1-phosphate phosphatase 1: 139820843.
- Globoside => alpha-D-Galactosyl-(1->4)-beta-D-galactosyl-(1->4)-beta-D-glucosyl-(1<->1)-ceramide. alpha-D-Galactosyl-(1->4)-beta-D-galactosyl-(1->4)-beta-D-glucosyl-(1<->1)-ceramide + N-Acetyl-D-galactosamine <=> Globoside + H2O (R04184, EC 3.2.1.52). Catalysed by hexosaminidase: Hexo1, 139820664.
- N-Acetyl-D-galactosaminyl-(N-acetylneuraminyl)-D-galactosyl-D-glucosylceramide => GM3. N-Acetyl-D-galactosaminyl-(N-acetylneuraminyl)-D-galactosyl-D-glucosylceramide + H2O <=> GM3 + N-Acetyl-D-galactosamine (R04586, EC 3.2.1.52). Catalysed by hexosaminidase: Hexo1, 139820664.
- GA2 => Lactosylceramide. GA2 + H2O <=> Lactosylceramide + N-Acetyl-D-galactosamine (R03492, EC 3.2.1.52). Catalysed by hexosaminidase: Hexo1, 139820664.
- D-Glucosylsphingosine => Sphingosine. D-Glucosylsphingosine + H2O <=> D-Glucose + Sphingosine (R13178, EC 3.2.1.45). Catalysed by glucosylceramidase: 139810340.

[Other genes on the map]
- Sap-r (139821797): saposin [K12382]

[Modules complete in this genome]
- Sphingosine biosynthesis (M00099)
- Sphingosine degradation (M00100)
- Ceramide biosynthesis (M00094)
